NAD(+) biosynthesis in Salibacterium halotolerans

Class: Cofactor biosynthesis. Proteins placed by automatic annotation (unreviewed entries).

Sub-pathway: nicotinate D-ribonucleotide from nicotinate
Step 1 of 1: nicotinate phosphoribosyltransferase (EC 6.3.4.21); nicotinate-nucleotide diphosphorylase (carboxylating) (EC 2.4.2.19). Genes: SAMN05518683_11676 (A0A1I5VKQ1)
  5-phospho-alpha-D-ribose 1-diphosphate + nicotinate + ATP + H2O = nicotinate beta-D-ribonucleotide + ADP + phosphate + diphosphate [RHEA:36163]
  nicotinate beta-D-ribonucleotide + CO2 + diphosphate = quinolinate + 5-phospho-alpha-D-ribose 1-diphosphate + 2 H(+) [RHEA:12733]

Sub-pathway: quinolinate from iminoaspartate
Step 1 of 1: quinolinate synthase (EC 2.5.1.72). Genes: nadA (SAMN05518683_101108, A0A1I5L5H4)
  iminosuccinate + dihydroxyacetone phosphate = quinolinate + phosphate + 2 H2O + H(+) [RHEA:25888]

Sub-pathway: nicotinate D-ribonucleotide from quinolinate
Step 1 of 1: nicotinate-nucleotide diphosphorylase (carboxylating) (EC 2.4.2.19). Genes: SAMN05518683_101107 (A0A1I5L591)
  nicotinate beta-D-ribonucleotide + CO2 + diphosphate = quinolinate + 5-phospho-alpha-D-ribose 1-diphosphate + 2 H(+) [RHEA:12733]

Sub-pathway: deamido-NAD(+) from nicotinate D-ribonucleotide
Step 1 of 1: nicotinate-nucleotide adenylyltransferase (EC 2.7.7.18). Genes: nadD (SAMN05518683_103101, A0A1I5NDS3)
  nicotinate beta-D-ribonucleotide + ATP + H(+) = deamido-NAD(+) + diphosphate [RHEA:22860]

Sub-pathway: NAD(+) from deamido-NAD(+) (ammonia route)
Step 1 of 1: NAD(+) synthase (EC 6.3.1.5). Genes: nadE (SAMN05518683_11448, A0A1I5UUS9)
  deamido-NAD(+) + NH4(+) + ATP = AMP + diphosphate + NAD(+) + H(+) [RHEA:21188]
